gallate degradation III (anaerobic) in Corynebacterium pseudopelargi
Subsystem of Corynebacterium-Pseudopelargi (paromita98/RECONSTRUCTION-OF-GENOME-SCALE-METABOLIC-MODEL), a genome-scale metabolic model of Corynebacterium pseudopelargi. It holds 10 reactions and 2 genes.

reaction | equation | compartment | EC | gene rule | PMID
(S)-3-Hydroxybutanoyl-CoA hydro-lyase | (S)-3-Hydroxybutyryl-CoA <=> H2O + Crotonyl-CoA | cytosol | 4.2.1.150 | - | -
(3R)-3-Hydroxybutanoyl-CoA hydro-lyase | (R)-3-Hydroxybutanoyl-CoA <=> H2O + Crotonyl-CoA | cytosol | 4.2.1.150 | - | -
rxn03874 | H2O + H+ + Crotonyl-CoA <=> 3-Hydroxybutanoyl-CoA | cytosol | 4.2.1.150 | - | -
acetyl-CoA:phosphate acetyltransferase | Phosphate + Acetyl-CoA <=> CoA + Acetylphosphate | cytosol | 2.3.1.8 | NZ_CP033898_1_289870_290853 | -
ATP:acetate phosphotransferase | ATP + Acetate <=> ADP + Acetylphosphate | cytosol | 2.7.2.1 | NZ_CP033898_1_290857_292050 | -
Butanoyl-CoA:acetate CoA-transferase | Acetate + Butyryl-CoA <=> Acetyl-CoA + Butyrate | cytosol | 2.8.3.8 | - | -
Acetoacetyl-CoA:acetate CoA-transferase | Acetate + Acetoacetyl-CoA <=> Acetyl-CoA + Acetoacetate | cytosol | 2.8.3.8 | - | -
3-hydroxy-5-oxohexanoyl-CoA:acetate CoA-transferase | H+ + Acetyl-CoA + 3-Hydroxy-5-oxohexanoate <=> Acetate + 3-Hydroxy-5-oxohexanoyl-CoA | cytosol | 2.8.3.8 | - | -
Acyl-CoA:acetate CoA-transferase | Acetate + Acyl-CoA => H+ + Acetyl-CoA + Alkanate | cytosol | 2.8.3.8 | - | -
Acetyl-CoA:hexanoate-CoA transferase | Acetyl-CoA + Hexanoate <=> Acetate + Hexanoyl-CoA | cytosol | 2.8.3.8 | - | -

Genes: NZ_CP033898_1_289870_290853, NZ_CP033898_1_290857_292050